Organism: Geotalea uraniireducens Rf4, genome GCF_000016745.1 (Thermodesulfobacteriota); 3 of 11 orthologous groups of one pathway present.

- Gdh, Glucose 1-dehydrogenase (COG1063; EC 1.1.1.47): GURA_RS12880 (WP_011939395.1, 341 aa), GURA_RS22135 (WP_011941123.1, 354 aa)
- CutA, Glyceraldehyde dehydrogenase large chain (COG1529; EC 1.2.99.8): GURA_RS05055 (WP_011937928.1, 931 aa)
- CutC, Glyceraldehyde dehydrogenase small chain (COG2080; EC 1.2.99.8): GURA_RS05055 (WP_011937928.1, 931 aa)
Not found in this genome: Gld (COG2303), Gnl (COG3386), GntK (COG3265), GntF (COG1070), Gad (COG4948), CutB (COG1319), GckA (COG2379), GarK (COG1929)

Pathway or system: Non-phosphorylated Entner-Doudoroff pathway.
